MapMan bin: Protein modification > phosphorylation > protein aspartate phosphatase superfamily
Species: Amborella trichopoda
Database: MapMan bin assignment (PLAZA 5.0)
Identifier: 18.4.26
Parent bin: Protein modification > phosphorylation
Child terms with annotated genes: Protein modification > phosphorylation > protein aspartate phosphatase superfamily > FCP phosphatase families (17); Protein modification > phosphorylation > protein aspartate phosphatase superfamily > phosphatase (EYA) (1)

Protein modification > phosphorylation > protein aspartate phosphatase superfamily > FCP phosphatase families (17):
ATR0561G277 ATR0177G002 ATR0213G032 ATR0692G001 ATR0051G023 ATR1134G078 ATR0680G135 ATR0776G031 ATR0618G329 ATR0693G227 ATR0739G104 ATR0219G029 ATR0661G012 ATR0681G312 ATR0582G163 ATR0317G126 ATR0582G121

Protein modification > phosphorylation > protein aspartate phosphatase superfamily > phosphatase (EYA) (1):
ATR0049G037
